Transport reactions in Caenorhabditis elegans (part 16 of 20)
Subsystem of Worm-GEM, a genome-scale metabolic model of Caenorhabditis elegans, version 2.1.0. It holds 3801 reactions and 274 genes.

2837. Transport of Lathosterol, Energy Dependant
   ATP [cytosol] + H2O [cytosol] + lathosterol [cytosol] => ADP [cytosol] + H+ [cytosol] + lathosterol [extracellular] + Pi [cytosol]

2838. Transport of Lathosterol, Diffusion
   lathosterol [cytosol] <=> lathosterol [extracellular]

2839. Transport of (R)-Mevalonate
   (R)-mevalonate [cytosol] <=> (R)-mevalonate [extracellular]
   Evidence: PMID 3643925

2840. Transport of Myo-Inositol 1-Phosphate, Proton Symport
   H+ [extracellular] + inositol-1-phosphate [extracellular] <=> H+ [cytosol] + inositol-1-phosphate [cytosol]
   Evidence: PMID 8145081

2841. transport of inositol-1-phosphate (cytosol to nucleus)
   inositol-1-phosphate [cytosol] <=> inositol-1-phosphate [nucleus]

2842. Transport of N- (Omega)-Hydroxyarginine, Diffusion
   N-(omega)-hydroxyarginine [cytosol] <=> N-(omega)-hydroxyarginine [extracellular]

2843. Transport of Oxaloacetate, Proton Symport
   H+ [cytosol] + OAA [cytosol] <=> H+ [extracellular] + OAA [extracellular]
   Evidence: PMID 10722937

2844. Transport of Phenylacetate by Diffusion
   phenylacetate [cytosol] <=> phenylacetate [extracellular]

2845. Transport of Erythro-5-Hydroxy-L-Lysinium, Diffusion
   L-hydroxylysine [cytosol] <=> L-hydroxylysine [extracellular]

2846. Transport of O-Phospho-L-Serine, Diffusion
   3-phosphoserine [cytosol] <=> 3-phosphoserine [extracellular]

2847. Transport of L-Saccharopinate, Intracellular
   saccharopine [cytosol] <=> saccharopine [mitochondria]

2848. Transport of L-Saccharopinate, Extracellular
   saccharopine [cytosol] <=> saccharopine [extracellular]

2849. Transport of Sebacic Acid by Diffusion
   sebacic acid [cytosol] <=> sebacic acid [extracellular]
   Evidence: PMID 20086080, 16829065, 19801636, 10446294

2850. Transport of suberic acid by Diffusion
   suberic acid [cytosol] <=> suberic acid [extracellular]
   Evidence: PMID 20086080, 16829065, 19801636, 10446294

2851. Transport of Cis-5, 8-Tetradecadienoic Acid, Active Transport
   ATP [cytosol] + H2O [cytosol] + cia-5,8, tetradecadienoic acid [cytosol] => ADP [cytosol] + H+ [cytosol] + Pi [cytosol] + cia-5,8, tetradecadienoic acid [extracellular]
   Evidence: PMID 24653705, 9831619, 5555776, 23104810

2852. Transport of Cis-5, 8-Tetradecadienoic Acid, Diffusion
   cia-5,8, tetradecadienoic acid [cytosol] <=> cia-5,8, tetradecadienoic acid [extracellular]

2853. Transport of L-Threonate by Active Transport
   ATP [cytosol] + H2O [cytosol] + threonate [cytosol] => ADP [cytosol] + H+ [cytosol] + Pi [cytosol] + threonate [extracellular]
   Evidence: PMID 10420182

2854. Transport of Urocanate
   urocanate [cytosol] <=> urocanate [extracellular]

2855. Transport of W-Hydroxyl Arachidonic Acid, Intracellular
   20-HETE [endoplasmic reticulum] + ATP [endoplasmic reticulum] + H2O [endoplasmic reticulum] => 20-HETE [cytosol] + ADP [endoplasmic reticulum] + H+ [endoplasmic reticulum] + Pi [endoplasmic reticulum]
   Evidence: PMID 24653705, 9831619, 5555776, 23104810

2856. Transport of Acetyl Isoleucine, Intracellular
   Acetyl Isoleucine (Chemspider Id: 9964364) [mitochondria] <=> Acetyl Isoleucine (Chemspider Id: 9964364) [cytosol]

2857. Transport of Acetyl Isoleucine, Extracellular
   Acetyl Isoleucine (Chemspider Id: 9964364) [cytosol] <=> Acetyl Isoleucine (Chemspider Id: 9964364) [extracellular]

2858. Transport of Acetyl Leucine, Intracellular
   N-Acetylleucine [mitochondria] <=> N-Acetylleucine [cytosol]

2859. Transport of Acetyl Leucine, Extracellular
   N-Acetylleucine [cytosol] <=> N-Acetylleucine [extracellular]

2860. Transport of Acetyl Homoserine, Intracellular
   Acetylhomoserine [mitochondria] <=> Acetylhomoserine [cytosol]

2861. Transport of Acetyl Homoserine, Extracellular
   Acetylhomoserine [cytosol] <=> Acetylhomoserine [extracellular]

2862. Transport of Estriol
   ATP [cytosol] + estriol [cytosol] + H2O [cytosol] => ADP [cytosol] + estriol [extracellular] + H+ [cytosol] + Pi [cytosol]
   Evidence: PMID 19489700

2863. Intracellular Transport of lysophosphatidic acid
   lysophosphatidic acid [peroxisome] <=> lysophosphatidic acid [cytosol]

2864. Indole Uptake into the Liver
   Indole [extracellular] => Indole [cytosol]
   Evidence: PMID 21343587

2865. P-Cresol Uptake into the Liver
   P-Cresol [extracellular] => P-Cresol [cytosol]
   Evidence: PMID 21343587

2866. Secretion of P-Cresol Sulfate
   P-Cresol Sulfate [cytosol] <=> P-Cresol Sulfate [extracellular]
   Evidence: PMID 21343587

2867. 3-hydroxycinnamic acid Uptake
   3-hydroxycinnamic acid [extracellular] <=> 3-hydroxycinnamic acid [cytosol]
   Evidence: PMID 12904817, 12663291

2868. Transport of Metanephrine
   L-metanephrine [extracellular] <=> L-metanephrine [cytosol]
   Evidence: PMID 24870542

2869. Transport of Trehalose, Reversible
   trehalose [extracellular] <=> trehalose [cytosol]
   Evidence: PMID 12065209

2870. Transport of 16Alpha-Hydroxyestrone
   16alpha-hydroxyestrone [cytosol] <=> 16alpha-hydroxyestrone [extracellular]
   Evidence: PMID 24870542

2871. Transport of Maltotetraose, Reversible
   maltotetraose [extracellular] <=> maltotetraose [cytosol]
   Evidence: PMID 24870542

2872. Transport of 6,7-Dihydrobiopterin
   dihydrobiopterin [cytosol] <=> dihydrobiopterin [extracellular]
   Evidence: PMID 24870542

2873. Transport of AlaArgCys, Extracellular
   H+ [extracellular] + Alanyl-Arginyl-Cysteine [extracellular] <=> H+ [cytosol] + Alanyl-Arginyl-Cysteine [cytosol]
   Genes: pept-1

2874. Transport of AlaArgGly, Extracellular
   H+ [extracellular] + Alanyl-Arginyl-Glycine [extracellular] <=> H+ [cytosol] + Alanyl-Arginyl-Glycine [cytosol]
   Genes: pept-1

2875. Transport of AlaAsnLeu, Extracellular
   H+ [extracellular] + Alanyl-Asparaginyl-Leucine [extracellular] <=> H+ [cytosol] + Alanyl-Asparaginyl-Leucine [cytosol]
   Genes: pept-1

2876. Transport of AlaGlyLys, Extracellular
   H+ [extracellular] + Alanyl-Glycyl-Lysine [extracellular] <=> H+ [cytosol] + Alanyl-Glycyl-Lysine [cytosol]
   Genes: pept-1

2877. Transport of AlaHisAla, Extracellular
   H+ [extracellular] + Alanyl-Histidyl-Alanine [extracellular] <=> H+ [cytosol] + Alanyl-Histidyl-Alanine [cytosol]
   Genes: pept-1

2878. Transport of AlaLysThr, Extracellular
   H+ [extracellular] + Alanyl-Lysine-Threonine [extracellular] <=> H+ [cytosol] + Alanyl-Lysine-Threonine [cytosol]
   Genes: pept-1

2879. Transport of ArgAlaAla, Extracellular
   H+ [extracellular] + Arginyl-Alanyl-Alanine [extracellular] <=> H+ [cytosol] + Arginyl-Alanyl-Alanine [cytosol]
   Genes: pept-1

2880. Transport of ArgAlaPhe, Extracellular
   H+ [extracellular] + Arginyl-Alanine-Phenylalanine [extracellular] <=> H+ [cytosol] + Arginyl-Alanine-Phenylalanine [cytosol]
   Genes: pept-1

2881. Transport of ArgAlaThr, Extracellular
   H+ [extracellular] + Arginyl-Alanyl-Threonine [extracellular] <=> H+ [cytosol] + Arginyl-Alanyl-Threonine [cytosol]
   Genes: pept-1

2882. Transport of ArgArg, Extracellular
   H+ [extracellular] + Arginyl-Arginine [extracellular] <=> H+ [cytosol] + Arginyl-Arginine [cytosol]
   Genes: pept-1

2883. Transport of ArgArgLys, Extracellular
   H+ [extracellular] + Arginyl-Arginyl-Lysine [extracellular] <=> H+ [cytosol] + Arginyl-Arginyl-Lysine [cytosol]
   Genes: pept-1

2884. Transport of ArgArgMet, Extracellular
   H+ [extracellular] + Arginyl-Arginyl-Metheonine [extracellular] <=> H+ [cytosol] + Arginyl-Arginyl-Metheonine [cytosol]
   Genes: pept-1

2885. Transport of ArgCysGly, Extracellular
   H+ [extracellular] + Arginyl-Cystinyl-Glycine [extracellular] <=> H+ [cytosol] + Arginyl-Cystinyl-Glycine [cytosol]
   Genes: pept-1

2886. Transport of ArgCysSer, Extracellular
   H+ [extracellular] + Arginyl-Cystinyl-Serine [extracellular] <=> H+ [cytosol] + Arginyl-Cystinyl-Serine [cytosol]
   Genes: pept-1

2887. Transport of ArgGluGlu, Extracellular
   H+ [extracellular] + Arginyl-Glutamyl-Glutamate [extracellular] <=> H+ [cytosol] + Arginyl-Glutamyl-Glutamate [cytosol]
   Genes: pept-1

2888. Transport of ArgGluPro, Extracellular
   H+ [extracellular] + Arginyl-Glutamyl-Proline [extracellular] <=> H+ [cytosol] + Arginyl-Glutamyl-Proline [cytosol]
   Genes: pept-1

2889. Transport of ArgGlyGly, Extracellular
   H+ [extracellular] + Arginyl-Glycyl-Glycine [extracellular] <=> H+ [cytosol] + Arginyl-Glycyl-Glycine [cytosol]
   Genes: pept-1

2890. Transport of ArgHisThr, Extracellular
   H+ [extracellular] + Arginyl-Histidyl-Threonine [extracellular] <=> H+ [cytosol] + Arginyl-Histidyl-Threonine [cytosol]
   Genes: pept-1

2891. Transport of ArgLeuPhe, Extracellular
   H+ [extracellular] + Arginyl-Leucyl-Phenylalanine [extracellular] <=> H+ [cytosol] + Arginyl-Leucyl-Phenylalanine [cytosol]
   Genes: pept-1

2892. Transport of ArgLysAsp, Extracellular
   H+ [extracellular] + Arginyl-Lysyl-Aspartate [extracellular] <=> H+ [cytosol] + Arginyl-Lysyl-Aspartate [cytosol]
   Genes: pept-1

2893. Transport of ArgPheArg, Extracellular
   H+ [extracellular] + Arginyl-Phenylalanine-Arginine [extracellular] <=> H+ [cytosol] + Arginyl-Phenylalanine-Arginine [cytosol]
   Genes: pept-1

2894. Transport of ArgProMet, Extracellular
   H+ [extracellular] + Arginyl-Prolyl-Methionine [extracellular] <=> H+ [cytosol] + Arginyl-Prolyl-Methionine [cytosol]
   Genes: pept-1

2895. Transport of ArgProThr, Extracellular
   H+ [extracellular] + Arginyl-Prolyl-Threonine [extracellular] <=> H+ [cytosol] + Arginyl-Prolyl-Threonine [cytosol]
   Genes: pept-1

2896. Transport of ArgSerSer, Extracellular
   H+ [extracellular] + Arginyl-Seryl-Serine [extracellular] <=> H+ [cytosol] + Arginyl-Seryl-Serine [cytosol]
   Genes: pept-1

2897. Transport of ArgTyrVal, Extracellular
   H+ [extracellular] + Arginyl-Tyrosyl-Valine [extracellular] <=> H+ [cytosol] + Arginyl-Tyrosyl-Valine [cytosol]
   Genes: pept-1

2898. Transport of ArgValCys, Extracellular
   H+ [extracellular] + Arginyl-Valyl-Cysteine [extracellular] <=> H+ [cytosol] + Arginyl-Valyl-Cysteine [cytosol]
   Genes: pept-1

2899. Transport of ArgValTrp, Extracellular
   H+ [extracellular] + Arginyl-Valyl-Tryptophan [extracellular] <=> H+ [cytosol] + Arginyl-Valyl-Tryptophan [cytosol]
   Genes: pept-1

2900. Transport of AsnAsnArg, Extracellular
   H+ [extracellular] + Asparaginyl-Asparaginyl-Arginine [extracellular] <=> H+ [cytosol] + Asparaginyl-Asparaginyl-Arginine [cytosol]
   Genes: pept-1

2901. Transport of AsnCysCys, Extracellular
   H+ [extracellular] + Asparaginyl-Cysteinyl-Cysteine [extracellular] <=> H+ [cytosol] + Asparaginyl-Cysteinyl-Cysteine [cytosol]
   Genes: pept-1

2902. Transport of AsnMetPro, Extracellular
   H+ [extracellular] + Asparaginyl-Methionyl-Proline [extracellular] <=> H+ [cytosol] + Asparaginyl-Methionyl-Proline [cytosol]
   Genes: pept-1

2903. Transport of AsnPheAsp, Extracellular
   H+ [extracellular] + Asparaginyl-Phenylalanyl-Aspartate [extracellular] <=> H+ [cytosol] + Asparaginyl-Phenylalanyl-Aspartate [cytosol]
   Genes: pept-1

2904. Transport of AsnPheCys, Extracellular
   H+ [extracellular] + Asparaginyl-Phenylalanyl-Cysteine [extracellular] <=> H+ [cytosol] + Asparaginyl-Phenylalanyl-Cysteine [cytosol]
   Genes: pept-1

2905. Transport of AsnTyrGly, Extracellular
   H+ [extracellular] + Asparaginyl-Tyrosyl-Glycine [extracellular] <=> H+ [cytosol] + Asparaginyl-Tyrosyl-Glycine [cytosol]
   Genes: pept-1

2906. Transport of AsnTyrPhe, Extracellular
   H+ [extracellular] + Asparaginyl-Tyrosyl-Phenylalanine [extracellular] <=> H+ [cytosol] + Asparaginyl-Tyrosyl-Phenylalanine [cytosol]
   Genes: pept-1

2907. Transport of AsnTyrThr, Extracellular
   H+ [extracellular] + Asparaginyl-Tyrosyl-Threonine [extracellular] <=> H+ [cytosol] + Asparaginyl-Tyrosyl-Threonine [cytosol]
   Genes: pept-1

2908. Transport of AspAlaArg, Extracellular
   H+ [extracellular] + Aspartyl-Alanyl-Arginine [extracellular] <=> H+ [cytosol] + Aspartyl-Alanyl-Arginine [cytosol]
   Genes: pept-1

2909. Transport of AspAsnGlu, Extracellular
   H+ [extracellular] + Aspartyl-Asparaginyl-Glutamate [extracellular] <=> H+ [cytosol] + Aspartyl-Asparaginyl-Glutamate [cytosol]
   Genes: pept-1

2910. Transport of AspGlu, Extracellular
   H+ [extracellular] + Aspartyl-Glutamate [extracellular] <=> H+ [cytosol] + Aspartyl-Glutamate [cytosol]
   Genes: pept-1

2911. Transport of AspGluPro, Extracellular
   H+ [extracellular] + Aspartyl-Glutamyl-Proline [extracellular] <=> H+ [cytosol] + Aspartyl-Glutamyl-Proline [cytosol]
   Genes: pept-1

2912. Transport of AspGluTrp, Extracellular
   H+ [extracellular] + Aspartyl-Glutamyl-Tryptophan [extracellular] <=> H+ [cytosol] + Aspartyl-Glutamyl-Tryptophan [cytosol]
   Genes: pept-1

2913. Transport of AspHisCys, Extracellular
   H+ [extracellular] + Aspartyl-Histidyl-Cysteine [extracellular] <=> H+ [cytosol] + Aspartyl-Histidyl-Cysteine [cytosol]
   Genes: pept-1

2914. Transport of AspHisPro, Extracellular
   H+ [extracellular] + Aspartyl-Histidyl-Proline [extracellular] <=> H+ [cytosol] + Aspartyl-Histidyl-Proline [cytosol]
   Genes: pept-1

2915. Transport of AspLysGlu, Extracellular
   H+ [extracellular] + Aspartyl-Lysyl-Glutamate [extracellular] <=> H+ [cytosol] + Aspartyl-Lysyl-Glutamate [cytosol]
   Genes: pept-1

2916. Transport of AspLysHis, Extracellular
   H+ [extracellular] + Aspartyl-Lysyl-Histidine [extracellular] <=> H+ [cytosol] + Aspartyl-Lysyl-Histidine [cytosol]
   Genes: pept-1

2917. Transport of AspMetAsp, Extracellular
   H+ [extracellular] + Aspartyl-Methionyl-Aspartate [extracellular] <=> H+ [cytosol] + Aspartyl-Methionyl-Aspartate [cytosol]
   Genes: pept-1

2918. Transport of AspProLys, Extracellular
   H+ [extracellular] + Aspartyl-Prolyl-Lysine [extracellular] <=> H+ [cytosol] + Aspartyl-Prolyl-Lysine [cytosol]
   Genes: pept-1

2919. Transport of AspValAsn, Extracellular
   H+ [extracellular] + Aspartyl-Valyl-Asparagine [extracellular] <=> H+ [cytosol] + Aspartyl-Valyl-Asparagine [cytosol]
   Genes: pept-1

2920. Transport of CysAsnMet, Extracellular
   H+ [extracellular] + Cystyl-Asparaginyl-Methionine [extracellular] <=> H+ [cytosol] + Cystyl-Asparaginyl-Methionine [cytosol]
   Genes: pept-1

2921. Transport of CysAspPhe, Extracellular
   H+ [extracellular] + Cystyl-Aspartyl-Phenylalanine [extracellular] <=> H+ [cytosol] + Cystyl-Aspartyl-Phenylalanine [cytosol]
   Genes: pept-1

2922. Transport of CysCys, Extracellular
   H+ [extracellular] + Cystyl-Cysteine [extracellular] <=> H+ [cytosol] + Cystyl-Cysteine [cytosol]
   Genes: pept-1

2923. Transport of CysGlnMet, Extracellular
   H+ [extracellular] + Cystyl-Glutaminyl-Methionine [extracellular] <=> H+ [cytosol] + Cystyl-Glutaminyl-Methionine [cytosol]
   Genes: pept-1

2924. Transport of CysGluHis, Extracellular
   H+ [extracellular] + Cystyl-Glutamyl-Histidine [extracellular] <=> H+ [cytosol] + Cystyl-Glutamyl-Histidine [cytosol]
   Genes: pept-1

2925. Transport of CysGluTrp, Extracellular
   H+ [extracellular] + Cystyl-Glutamyl-Tryptophan [extracellular] <=> H+ [cytosol] + Cystyl-Glutamyl-Tryptophan [cytosol]
   Genes: pept-1

2926. Transport of CysLeuThr, Extracellular
   H+ [extracellular] + Cystyl-Leucyl-Threonine [extracellular] <=> H+ [cytosol] + Cystyl-Leucyl-Threonine [cytosol]
   Genes: pept-1

2927. Transport of CysSerMet, Extracellular
   H+ [extracellular] + Cystyl-Seryl-Methionine [extracellular] <=> H+ [cytosol] + Cystyl-Seryl-Methionine [cytosol]
   Genes: pept-1

2928. Transport of CysTyrAsn, Extracellular
   H+ [extracellular] + Cystyl-Tyrosyl-Asparagine [extracellular] <=> H+ [cytosol] + Cystyl-Tyrosyl-Asparagine [cytosol]
   Genes: pept-1

2929. Transport of GlnAsnGln, Extracellular
   H+ [extracellular] + Glutaminyl-Asparaginyl-Glutamine [extracellular] <=> H+ [cytosol] + Glutaminyl-Asparaginyl-Glutamine [cytosol]
   Genes: pept-1

2930. Transport of GlnHisHis, Extracellular
   H+ [extracellular] + Glutaminyl-Histidyl-Histidine [extracellular] <=> H+ [cytosol] + Glutaminyl-Histidyl-Histidine [cytosol]
   Genes: pept-1

2931. Transport of GlnHisLys, Extracellular
   H+ [extracellular] + Glutaminyl-Histidyl-Lysine [extracellular] <=> H+ [cytosol] + Glutaminyl-Histidyl-Lysine [cytosol]
   Genes: pept-1

2932. Transport of GlnLysLys, Extracellular
   H+ [extracellular] + Glutaminyl-Lysyl-Lysine [extracellular] <=> H+ [cytosol] + Glutaminyl-Lysyl-Lysine [cytosol]
   Genes: pept-1

2933. Transport of GlnLysTrp, Extracellular
   H+ [extracellular] + Glutaminyl-Lysyl-Tryptophan [extracellular] <=> H+ [cytosol] + Glutaminyl-Lysyl-Tryptophan [cytosol]
   Genes: pept-1

2934. Transport of GlnProGlu, Extracellular
   H+ [extracellular] + Glutaminyl-Prolyl-Glutamate [extracellular] <=> H+ [cytosol] + Glutaminyl-Prolyl-Glutamate [cytosol]
   Genes: pept-1

2935. Transport of GlnTrpGlu, Extracellular
   H+ [extracellular] + Glutaminyl-Tryptophanyl-Glutamate [extracellular] <=> H+ [cytosol] + Glutaminyl-Tryptophanyl-Glutamate [cytosol]
   Genes: pept-1

2936. Transport of GlnTyrLeu, Extracellular
   H+ [extracellular] + Glutaminyl-Tyrosyl-Leucine [extracellular] <=> H+ [cytosol] + Glutaminyl-Tyrosyl-Leucine [cytosol]
   Genes: pept-1

2937. Transport of GluArgLeu, Extracellular
   H+ [extracellular] + Glutamyl-Arginyl-Leucine [extracellular] <=> H+ [cytosol] + Glutamyl-Arginyl-Leucine [cytosol]
   Genes: pept-1

2938. Transport of GluAsnLeu, Extracellular
   H+ [extracellular] + Glutamyl-Asparaginyl-Leucine [extracellular] <=> H+ [cytosol] + Glutamyl-Asparaginyl-Leucine [cytosol]
   Genes: pept-1

2939. Transport of GluGlu, Extracellular
   H+ [extracellular] + Glutamyl-Glutamate [extracellular] <=> H+ [cytosol] + Glutamyl-Glutamate [cytosol]
   Genes: pept-1

2940. Transport of GluIleLys, Extracellular
   H+ [extracellular] + Glutamyl-Isoleucyl-Lysine [extracellular] <=> H+ [cytosol] + Glutamyl-Isoleucyl-Lysine [cytosol]
   Genes: pept-1

2941. Transport of GluLeu, Extracellular
   H+ [extracellular] + Glutamyl-Leucine [extracellular] <=> H+ [cytosol] + Glutamyl-Leucine [cytosol]
   Genes: pept-1

2942. Transport of GluMet, Extracellular
   H+ [extracellular] + Glutamyl-Methionine [extracellular] <=> H+ [cytosol] + Glutamyl-Methionine [cytosol]
   Genes: pept-1

2943. Transport of GluMetHis, Extracellular
   H+ [extracellular] + Glutamyl-Methioninyl-Histidine [extracellular] <=> H+ [cytosol] + Glutamyl-Methioninyl-Histidine [cytosol]
   Genes: pept-1

2944. Transport of GluThr, Extracellular
   H+ [extracellular] + Glutamyl-Threonine [extracellular] <=> H+ [cytosol] + Glutamyl-Threonine [cytosol]
   Genes: pept-1

2945. Transport of GluThrLys, Extracellular
   H+ [extracellular] + Glutamyl-Threonyl-Lysine [extracellular] <=> H+ [cytosol] + Glutamyl-Threonyl-Lysine [cytosol]
   Genes: pept-1

2946. Transport of GluTrpAla, Extracellular
   H+ [extracellular] + Glutamyl-Tryptophanyl-Alanine [extracellular] <=> H+ [cytosol] + Glutamyl-Tryptophanyl-Alanine [cytosol]
   Genes: pept-1

2947. Transport of GlyHisAsn, Extracellular
   H+ [extracellular] + Glycyl-Histidyl-Asparagine [extracellular] <=> H+ [cytosol] + Glycyl-Histidyl-Asparagine [cytosol]
   Genes: pept-1

2948. Transport of GlyHisLys, Extracellular
   H+ [extracellular] + Glycyl-Histidyl-Lysine [extracellular] <=> H+ [cytosol] + Glycyl-Histidyl-Lysine [cytosol]
   Genes: pept-1

2949. Transport of GlyLysCys, Extracellular
   H+ [extracellular] + Glycyl-Lysyl-Cysteine [extracellular] <=> H+ [cytosol] + Glycyl-Lysyl-Cysteine [cytosol]
   Genes: pept-1

2950. Transport of GlyLysPhe, Extracellular
   H+ [extracellular] + Glycyl-Lysyl-Phenylalanine [extracellular] <=> H+ [cytosol] + Glycyl-Lysyl-Phenylalanine [cytosol]
   Genes: pept-1

2951. Transport of GlyTyrLys, Extracellular
   H+ [extracellular] + Glycyl-Tyrosyl-Lysine [extracellular] <=> H+ [cytosol] + Glycyl-Tyrosyl-Lysine [cytosol]
   Genes: pept-1

2952. Transport of GlyValHis, Extracellular
   H+ [extracellular] + Glycyl-Valyl-Histidine [extracellular] <=> H+ [cytosol] + Glycyl-Valyl-Histidine [cytosol]
   Genes: pept-1

2953. Transport of HisArgCys, Extracellular
   H+ [extracellular] + Histidyl-Arginyl-Cysteine [extracellular] <=> H+ [cytosol] + Histidyl-Arginyl-Cysteine [cytosol]
   Genes: pept-1

2954. Transport of HisArgSer, Extracellular
   H+ [extracellular] + Histidyl-Arginyl-Serine [extracellular] <=> H+ [cytosol] + Histidyl-Arginyl-Serine [cytosol]
   Genes: pept-1

2955. Transport of HisAsp, Extracellular
   H+ [extracellular] + Histidyl-Aspartate [extracellular] <=> H+ [cytosol] + Histidyl-Aspartate [cytosol]
   Genes: pept-1

2956. Transport of HisCysCys, Extracellular
   H+ [extracellular] + Histidyl-Cystyl-Cysteine [extracellular] <=> H+ [cytosol] + Histidyl-Cystyl-Cysteine [cytosol]
   Genes: pept-1

2957. Transport of HisGlnAla, Extracellular
   H+ [extracellular] + Histidyl-Glutaminyl-Alanine [extracellular] <=> H+ [cytosol] + Histidyl-Glutaminyl-Alanine [cytosol]
   Genes: pept-1

2958. Transport of HisGlu, Extracellular
   H+ [extracellular] + Histidyl-Glutamate [extracellular] <=> H+ [cytosol] + Histidyl-Glutamate [cytosol]
   Genes: pept-1

2959. Transport of HisGluGln, Extracellular
   H+ [extracellular] + Histidyl-Glutamyl-Glutamine [extracellular] <=> H+ [cytosol] + Histidyl-Glutamyl-Glutamine [cytosol]
   Genes: pept-1

2960. Transport of HisGlyLys, Extracellular
   H+ [extracellular] + Histidyl-Glycyl-Lysine [extracellular] <=> H+ [cytosol] + Histidyl-Glycyl-Lysine [cytosol]
   Genes: pept-1

2961. Transport of HisHisLys, Extracellular
   H+ [extracellular] + Histidyl-Histidyl-Lysine [extracellular] <=> H+ [cytosol] + Histidyl-Histidyl-Lysine [cytosol]
   Genes: pept-1

2962. Transport of HisLysAla, Extracellular
   H+ [extracellular] + Histidyl-Lysyl-Alanine [extracellular] <=> H+ [cytosol] + Histidyl-Lysyl-Alanine [cytosol]
   Genes: pept-1

2963. Transport of HisLysGlu, Extracellular
   H+ [extracellular] + Histidyl-Lysyl-Glutamate [extracellular] <=> H+ [cytosol] + Histidyl-Lysyl-Glutamate [cytosol]
   Genes: pept-1

2964. Transport of HisLysIle, Extracellular
   H+ [extracellular] + Histidyl-Lysyl-Isoleucine [extracellular] <=> H+ [cytosol] + Histidyl-Lysyl-Isoleucine [cytosol]
   Genes: pept-1

2965. Transport of HisLysThr, Extracellular
   H+ [extracellular] + Histidyl-Lysyl-Threonine [extracellular] <=> H+ [cytosol] + Histidyl-Lysyl-Threonine [cytosol]
   Genes: pept-1

2966. Transport of HisLysVal, Extracellular
   H+ [extracellular] + Histidyl-Lysyl-Valine [extracellular] <=> H+ [cytosol] + Histidyl-Lysyl-Valine [cytosol]
   Genes: pept-1

2967. Transport of HisMet, Extracellular
   H+ [extracellular] + Histidyl-Methionine [extracellular] <=> H+ [cytosol] + Histidyl-Methionine [cytosol]
   Genes: pept-1

2968. Transport of HisMetGln, Extracellular
   H+ [extracellular] + Histidyl-Methionyl-Glutamine [extracellular] <=> H+ [cytosol] + Histidyl-Methionyl-Glutamine [cytosol]
   Genes: pept-1

2969. Transport of HisPheArg, Extracellular
   H+ [extracellular] + Histidyl-Phenylalanyl-Arginine [extracellular] <=> H+ [cytosol] + Histidyl-Phenylalanyl-Arginine [cytosol]
   Genes: pept-1

2970. Transport of HisProLys, Extracellular
   H+ [extracellular] + Histidyl-Prolyl-Lysine [extracellular] <=> H+ [cytosol] + Histidyl-Prolyl-Lysine [cytosol]
   Genes: pept-1

2971. Transport of HisTrpHis, Extracellular
   H+ [extracellular] + Histidyl-Tryptophanyl-Histidine [extracellular] <=> H+ [cytosol] + Histidyl-Tryptophanyl-Histidine [cytosol]
   Genes: pept-1

2972. Transport of IleArgIle, Extracellular
   H+ [extracellular] + Isoleucyl-Arginyl-Isoleucine [extracellular] <=> H+ [cytosol] + Isoleucyl-Arginyl-Isoleucine [cytosol]
   Genes: pept-1

2973. Transport of IleAsnHis, Extracellular
   H+ [extracellular] + Isoleucyl-Asparaginyl-Histidine [extracellular] <=> H+ [cytosol] + Isoleucyl-Asparaginyl-Histidine [cytosol]
   Genes: pept-1

2974. Transport of IleAsp, Extracellular
   H+ [extracellular] + Isolecyl-Aspartate [extracellular] <=> H+ [cytosol] + Isolecyl-Aspartate [cytosol]
   Genes: pept-1

2975. Transport of IleGlnGlu, Extracellular
   H+ [extracellular] + Isolecyl-Glutaminyl-Glutamate [extracellular] <=> H+ [cytosol] + Isolecyl-Glutaminyl-Glutamate [cytosol]
   Genes: pept-1

2976. Transport of IleGlyArg, Extracellular
   H+ [extracellular] + Isolecyl-Glycyl-Arginine [extracellular] <=> H+ [cytosol] + Isolecyl-Glycyl-Arginine [cytosol]
   Genes: pept-1

2977. Transport of IleProLys, Extracellular
   H+ [extracellular] + Isolecyl-Prolyl-Lysine [extracellular] <=> H+ [cytosol] + Isolecyl-Prolyl-Lysine [cytosol]
   Genes: pept-1

2978. Transport of IleSerArg, Extracellular
   H+ [extracellular] + Isolecyl-Seryl-Arginine [extracellular] <=> H+ [cytosol] + Isolecyl-Seryl-Arginine [cytosol]
   Genes: pept-1

2979. Transport of IleTrpTyr, Extracellular
   H+ [extracellular] + Isolecyl-Tryptophanyl-Tyrosine [extracellular] <=> H+ [cytosol] + Isolecyl-Tryptophanyl-Tyrosine [cytosol]
   Genes: pept-1

2980. Transport of LeuAlaArg, Extracellular
   H+ [extracellular] + Leucyl-Alanyl-Arginine [extracellular] <=> H+ [cytosol] + Leucyl-Alanyl-Arginine [cytosol]
   Genes: pept-1

2981. Transport of LeuAsnAsp, Extracellular
   H+ [extracellular] + Leucyl-Asparaginyl-Aspartate [extracellular] <=> H+ [cytosol] + Leucyl-Asparaginyl-Aspartate [cytosol]
   Genes: pept-1

2982. Transport of LeuAspLys, Extracellular
   H+ [extracellular] + Leucyl-Aspartyl-Lysine [extracellular] <=> H+ [cytosol] + Leucyl-Aspartyl-Lysine [cytosol]
   Genes: pept-1

2983. Transport of LeuLeuTrp, Extracellular
   H+ [extracellular] + Leucyl-Leucyl-Tryptophan [extracellular] <=> H+ [cytosol] + Leucyl-Leucyl-Tryptophan [cytosol]
   Genes: pept-1

2984. Transport of LeuPro, Extracellular
   H+ [extracellular] + Leucyl-Proline [extracellular] <=> H+ [cytosol] + Leucyl-Proline [cytosol]
   Genes: pept-1

2985. Transport of LeuProArg, Extracellular
   H+ [extracellular] + Leucyl-Prolyl-Arginine [extracellular] <=> H+ [cytosol] + Leucyl-Prolyl-Arginine [cytosol]
   Genes: pept-1

2986. Transport of LeuSerTrp, Extracellular
   H+ [extracellular] + Leucyl-Seryl-Tryptophan [extracellular] <=> H+ [cytosol] + Leucyl-Seryl-Tryptophan [cytosol]
   Genes: pept-1

2987. Transport of LeuTrp, Extracellular
   H+ [extracellular] + Leucyl-Tryptophan [extracellular] <=> H+ [cytosol] + Leucyl-Tryptophan [cytosol]
   Genes: pept-1

2988. Transport of LeuTrpArg, Extracellular
   H+ [extracellular] + Leucyl-Tryptophanyl-Arginine [extracellular] <=> H+ [cytosol] + Leucyl-Tryptophanyl-Arginine [cytosol]
   Genes: pept-1

2989. Transport of Leutyrtyr, Extracellular
   H+ [extracellular] + Leucyl-Tyrosyl-Tyrosine [extracellular] <=> H+ [cytosol] + Leucyl-Tyrosyl-Tyrosine [cytosol]
   Genes: pept-1

2990. Transport of LeuVal, Extracellular
   H+ [extracellular] + Leucyl-Valine [extracellular] <=> H+ [cytosol] + Leucyl-Valine [cytosol]
   Genes: pept-1

2991. Transport of LysArgLeu, Extracellular
   H+ [extracellular] + Lysyl-Arginyl-Leucine [extracellular] <=> H+ [cytosol] + Lysyl-Arginyl-Leucine [cytosol]
   Genes: pept-1

2992. Transport of LysCysHis, Extracellular
   H+ [extracellular] + Lysyl-Cysteinyl-Histidine [extracellular] <=> H+ [cytosol] + Lysyl-Cysteinyl-Histidine [cytosol]
   Genes: pept-1

2993. Transport of LysGlnPhe, Extracellular
   H+ [extracellular] + Lysyl-Glutaminyl-Phenylalanine [extracellular] <=> H+ [cytosol] + Lysyl-Glutaminyl-Phenylalanine [cytosol]
   Genes: pept-1

2994. Transport of LysGluGlu, Extracellular
   H+ [extracellular] + Lysyl-Glutamyl-Glutamate [extracellular] <=> H+ [cytosol] + Lysyl-Glutamyl-Glutamate [cytosol]
   Genes: pept-1

2995. Transport of LysLysLys, Extracellular
   H+ [extracellular] + Lysyl-Lysyl-Lysine [extracellular] <=> H+ [cytosol] + Lysyl-Lysyl-Lysine [cytosol]
   Genes: pept-1

2996. Transport of LysPheIle, Extracellular
   H+ [extracellular] + Lysyl-Phenylalanyl-Isoleucine [extracellular] <=> H+ [cytosol] + Lysyl-Phenylalanyl-Isoleucine [cytosol]
   Genes: pept-1

2997. Transport of LysTrpArg, Extracellular
   H+ [extracellular] + Lysyl-Tryptophanyl-Arginine [extracellular] <=> H+ [cytosol] + Lysyl-Tryptophanyl-Arginine [cytosol]
   Genes: pept-1

2998. Transport of LysTyrIle, Extracellular
   H+ [extracellular] + Lysyl-Tyrosyl-Isoleucine [extracellular] <=> H+ [cytosol] + Lysyl-Tyrosyl-Isoleucine [cytosol]
   Genes: pept-1

2999. Transport of LysValPhe, Extracellular
   H+ [extracellular] + Lysyl-Valyl-Phenylalanine [extracellular] <=> H+ [cytosol] + Lysyl-Valyl-Phenylalanine [cytosol]
   Genes: pept-1

3000. Transport of LysValTrp, Extracellular
   H+ [extracellular] + Lysyl-Valyl-Tryptophan [extracellular] <=> H+ [cytosol] + Lysyl-Valyl-Tryptophan [cytosol]
   Genes: pept-1

3001. Transport of MetArgLeu, Extracellular
   H+ [extracellular] + Methionyl-Arginyl-Leucine [extracellular] <=> H+ [cytosol] + Methionyl-Arginyl-Leucine [cytosol]
   Genes: pept-1

3002. Transport of MetAsnTyr, Extracellular
   H+ [extracellular] + Methionyl-Asparaginyl-Tyrosine [extracellular] <=> H+ [cytosol] + Methionyl-Asparaginyl-Tyrosine [cytosol]
   Genes: pept-1

3003. Transport of MetGlnTyr, Extracellular
   H+ [extracellular] + Methionyl-Glutaminyl-Tyrosine [extracellular] <=> H+ [cytosol] + Methionyl-Glutaminyl-Tyrosine [cytosol]
   Genes: pept-1

3004. Transport of MetGlyArg, Extracellular
   H+ [extracellular] + Methionyl-Glycyl-Arginine [extracellular] <=> H+ [cytosol] + Methionyl-Glycyl-Arginine [cytosol]
   Genes: pept-1

3005. Transport of MetHisLys, Extracellular
   H+ [extracellular] + Methionyl-Histidyl-Lysine [extracellular] <=> H+ [cytosol] + Methionyl-Histidyl-Lysine [cytosol]
   Genes: pept-1

3006. Transport of MetMetIle, Extracellular
   H+ [extracellular] + Methionyl-Methionyl-Isoleucine [extracellular] <=> H+ [cytosol] + Methionyl-Methionyl-Isoleucine [cytosol]
   Genes: pept-1

3007. Transport of MetPheArg, Extracellular
   H+ [extracellular] + Methionyl-Phenylalanyl-Arginine [extracellular] <=> H+ [cytosol] + Methionyl-Phenylalanyl-Arginine [cytosol]
   Genes: pept-1

3008. Transport of MetTrpPhe, Extracellular
   H+ [extracellular] + Methionyl-Tryptophanyl-Phenylalanine [extracellular] <=> H+ [cytosol] + Methionyl-Tryptophanyl-Phenylalanine [cytosol]
   Genes: pept-1

3009. Transport of PheAsnMet, Extracellular
   H+ [extracellular] + Phenylalanyl-Asparaginyl-Methionine [extracellular] <=> H+ [cytosol] + Phenylalanyl-Asparaginyl-Methionine [cytosol]
   Genes: pept-1

3010. Transport of PheAsp, Extracellular
   H+ [extracellular] + Phenylalanyl-Aspartate [extracellular] <=> H+ [cytosol] + Phenylalanyl-Aspartate [cytosol]
   Genes: pept-1

3011. Transport of PheGlnPhe, Extracellular
   H+ [extracellular] + Phenylalanyl-Glutaminyl-Phenylalanine [extracellular] <=> H+ [cytosol] + Phenylalanyl-Glutaminyl-Phenylalanine [cytosol]
   Genes: pept-1

3012. Transport of PheLeu, Extracellular
   H+ [extracellular] + Phenylalanyl-Leucine [extracellular] <=> H+ [cytosol] + Phenylalanyl-Leucine [cytosol]
   Genes: pept-1

3013. Transport of PheLeuAsp, Extracellular
   H+ [extracellular] + Phenylalanyl-Leucyl-Aspartate [extracellular] <=> H+ [cytosol] + Phenylalanyl-Leucyl-Aspartate [cytosol]
   Genes: pept-1

3014. Transport of PheLeuHis, Extracellular
   H+ [extracellular] + Phenylalanyl-Leucyl-Histidine [extracellular] <=> H+ [cytosol] + Phenylalanyl-Leucyl-Histidine [cytosol]
   Genes: pept-1

3015. Transport of PheLysAla, Extracellular
   H+ [extracellular] + Phenylalanyl-Lysyl-Alanine [extracellular] <=> H+ [cytosol] + Phenylalanyl-Lysyl-Alanine [cytosol]
   Genes: pept-1

3016. Transport of PheLysPro, Extracellular
   H+ [extracellular] + Phenylalanyl-Lysyl-Proline [extracellular] <=> H+ [cytosol] + Phenylalanyl-Lysyl-Proline [cytosol]
   Genes: pept-1

3017. Transport of PhePhe, Extracellular
   H+ [extracellular] + Phenylalanyl-Phenylalanine [extracellular] <=> H+ [cytosol] + Phenylalanyl-Phenylalanine [cytosol]
   Genes: pept-1

3018. Transport of PhePheAsn, Extracellular
   H+ [extracellular] + Phenylalanyl-Phenylalaninyl-Asparagine [extracellular] <=> H+ [cytosol] + Phenylalanyl-Phenylalaninyl-Asparagine [cytosol]
   Genes: pept-1

3019. Transport of PhePheThr, Extracellular
   H+ [extracellular] + Phenylalanyl-Phenylalaninyl-Threonine [extracellular] <=> H+ [cytosol] + Phenylalanyl-Phenylalaninyl-Threonine [cytosol]
   Genes: pept-1

3020. Transport of PheProArg, Extracellular
   H+ [extracellular] + Phenylalanyl-Prolyl-Arginine [extracellular] <=> H+ [cytosol] + Phenylalanyl-Prolyl-Arginine [cytosol]
   Genes: pept-1

3021. Transport of PheSerTrp, Extracellular
   H+ [extracellular] + Phenylalanyl-Seryl-Tryptophan [extracellular] <=> H+ [cytosol] + Phenylalanyl-Seryl-Tryptophan [cytosol]
   Genes: pept-1

3022. Transport of PheThrLys, Extracellular
   H+ [extracellular] + Phenylalanyl-Threonyl-Lysine [extracellular] <=> H+ [cytosol] + Phenylalanyl-Threonyl-Lysine [cytosol]
   Genes: pept-1

3023. Transport of PheTrpLeu, Extracellular
   H+ [extracellular] + Phenylalanyl-Tryptophanyl-Leucine [extracellular] <=> H+ [cytosol] + Phenylalanyl-Tryptophanyl-Leucine [cytosol]
   Genes: pept-1

3024. Transport of Phetyr, Extracellular
   H+ [extracellular] + Phenylalanyl-Tyrosine [extracellular] <=> H+ [cytosol] + Phenylalanyl-Tyrosine [cytosol]
   Genes: pept-1

3025. Transport of PheTyrGln, Extracellular
   H+ [extracellular] + Phenylalanyl-Tyrosinyl-Glutamine [extracellular] <=> H+ [cytosol] + Phenylalanyl-Tyrosinyl-Glutamine [cytosol]
   Genes: pept-1

3026. Transport of PheTyrLys, Extracellular
   H+ [extracellular] + Phenylalanyl-Tyrosinyl-Lysine [extracellular] <=> H+ [cytosol] + Phenylalanyl-Tyrosinyl-Lysine [cytosol]
   Genes: pept-1

3027. Transport of ProArgAsp, Extracellular
   H+ [extracellular] + Prolyl-Arginyl-Aspartate [extracellular] <=> H+ [cytosol] + Prolyl-Arginyl-Aspartate [cytosol]
   Genes: pept-1

3028. Transport of ProArgCys, Extracellular
   H+ [extracellular] + Prolyl-Arginyl-Cysteine [extracellular] <=> H+ [cytosol] + Prolyl-Arginyl-Cysteine [cytosol]
   Genes: pept-1

3029. Transport of ProAsnCys, Extracellular
   H+ [extracellular] + Prolyl-Asparaginyl-Cysteine [extracellular] <=> H+ [cytosol] + Prolyl-Asparaginyl-Cysteine [cytosol]
   Genes: pept-1

3030. Transport of ProCys, Extracellular
   H+ [extracellular] + Prolyl-Cysteine [extracellular] <=> H+ [cytosol] + Prolyl-Cysteine [cytosol]
   Genes: pept-1

3031. Transport of ProGlnPro, Extracellular
   H+ [extracellular] + Prolyl-Glutaminyl-Proline [extracellular] <=> H+ [cytosol] + Prolyl-Glutaminyl-Proline [cytosol]
   Genes: pept-1

3032. Transport of ProGluLys, Extracellular
   H+ [extracellular] + Prolyl-Glutamatsyl-Lysine [extracellular] <=> H+ [cytosol] + Prolyl-Glutamatsyl-Lysine [cytosol]
   Genes: pept-1

3033. Transport of ProHis, Extracellular
   H+ [extracellular] + Prolyl-Histidine [extracellular] <=> H+ [cytosol] + Prolyl-Histidine [cytosol]
   Genes: pept-1

3034. Transport of ProHisTyr, Extracellular
   H+ [extracellular] + Prolyl-Histidyl-Tyrosine [extracellular] <=> H+ [cytosol] + Prolyl-Histidyl-Tyrosine [cytosol]
   Genes: pept-1

3035. Transport of ProLeuArg, Extracellular
   H+ [extracellular] + Prolyl-Leucyl-Arginine [extracellular] <=> H+ [cytosol] + Prolyl-Leucyl-Arginine [cytosol]
   Genes: pept-1

3036. Transport of ProLysPro, Extracellular
   H+ [extracellular] + Prolyl-Lysyl-Proline [extracellular] <=> H+ [cytosol] + Prolyl-Lysyl-Proline [cytosol]
   Genes: pept-1

3037. Transport of ProPhe, Extracellular
   H+ [extracellular] + Prolyl-Phenylalanine [extracellular] <=> H+ [cytosol] + Prolyl-Phenylalanine [cytosol]
   Genes: pept-1

3038. Transport of ProProArg, Extracellular
   H+ [extracellular] + Prolyl-Prolyl-Arginine [extracellular] <=> H+ [cytosol] + Prolyl-Prolyl-Arginine [cytosol]
   Genes: pept-1

3039. Transport of ProProPro, Extracellular
   H+ [extracellular] + Prolyl-Prolyl-Proline [extracellular] <=> H+ [cytosol] + Prolyl-Prolyl-Proline [cytosol]
   Genes: pept-1

3040. Transport of ProTrpLys, Extracellular
   H+ [extracellular] + Prolyl-Tryptophanyl-Lysine [extracellular] <=> H+ [cytosol] + Prolyl-Tryptophanyl-Lysine [cytosol]
   Genes: pept-1

3041. Transport of ProTrpThr, Extracellular
   H+ [extracellular] + Prolyl-Tryptophanyl-Threonine [extracellular] <=> H+ [cytosol] + Prolyl-Tryptophanyl-Threonine [cytosol]
   Genes: pept-1

3042. Transport of ProValGln, Extracellular
   H+ [extracellular] + Prolyl-Valyl-Glutamine [extracellular] <=> H+ [cytosol] + Prolyl-Valyl-Glutamine [cytosol]
   Genes: pept-1

3043. Transport of SerArgAla, Extracellular
   H+ [extracellular] + Seryl-Arginyl-Alanine [extracellular] <=> H+ [cytosol] + Seryl-Arginyl-Alanine [cytosol]
   Genes: pept-1

3044. Transport of SerArgTrp, Extracellular
   H+ [extracellular] + Seryl-Arginyl-Tryptophan [extracellular] <=> H+ [cytosol] + Seryl-Arginyl-Tryptophan [cytosol]
   Genes: pept-1

3045. Transport of SerCysArg, Extracellular
   H+ [extracellular] + Seryl-Cysteinyl-Arginine [extracellular] <=> H+ [cytosol] + Seryl-Cysteinyl-Arginine [cytosol]
   Genes: pept-1

3046. Transport of SerGlyGlu, Extracellular
   H+ [extracellular] + Seryl-Glycyl-Glutamate [extracellular] <=> H+ [cytosol] + Seryl-Glycyl-Glutamate [cytosol]
   Genes: pept-1

3047. Transport of SerLysHis, Extracellular
   H+ [extracellular] + Seryl-Lysyl-Histidine [extracellular] <=> H+ [cytosol] + Seryl-Lysyl-Histidine [cytosol]
   Genes: pept-1

3048. Transport of SerPheLys, Extracellular
   H+ [extracellular] + Seryl-Phenylalanyl-Lysine [extracellular] <=> H+ [cytosol] + Seryl-Phenylalanyl-Lysine [cytosol]
   Genes: pept-1

3049. Transport of SerTrpHis, Extracellular
   H+ [extracellular] + Seryl-Tryptophanyl-Histidine [extracellular] <=> H+ [cytosol] + Seryl-Tryptophanyl-Histidine [cytosol]
   Genes: pept-1